MapMan bin: RNA biosynthesis > RNA polymerase II-dependent transcription > transcription co-activation > SAGA complex > DUB histone deubiquitinating module
Species: Lupinus albus
Database: MapMan bin assignment (PLAZA 5.0)
Identifier: 15.3.4.3.2
Parent bin: RNA biosynthesis > RNA polymerase II-dependent transcription > transcription co-activation > SAGA complex
Child terms with annotated genes: RNA biosynthesis > RNA polymerase II-dependent transcription > transcription co-activation > SAGA complex > DUB histone deubiquitinating module > component SGF11 (2); RNA biosynthesis > RNA polymerase II-dependent transcription > transcription co-activation > SAGA complex > DUB histone deubiquitinating module > component UBP22 (2); RNA biosynthesis > RNA polymerase II-dependent transcription > transcription co-activation > SAGA complex > DUB histone deubiquitinating module > component SUS1/ENY2 (1)

RNA biosynthesis > RNA polymerase II-dependent transcription > transcription co-activation > SAGA complex > DUB histone deubiquitinating module > component SGF11 (2):
- Lalb_Chr18g0051191
- Lalb_Chr20g0114841

RNA biosynthesis > RNA polymerase II-dependent transcription > transcription co-activation > SAGA complex > DUB histone deubiquitinating module > component UBP22 (2):
Lalb_Chr24g0401911 Lalb_Chr13g0301411

RNA biosynthesis > RNA polymerase II-dependent transcription > transcription co-activation > SAGA complex > DUB histone deubiquitinating module > component SUS1/ENY2 (1):
Lalb_Chr22g0360381
